# LOC107811551 targets

Organism: Nicotiana tabacum
Source: PlantRegMap

Genes with the motif in their promoter (1374):
atp1, LOC107759045, LOC107759056, LOC107759081, LOC107759279, LOC107759287, LOC107759345, LOC107759346, LOC107759431, LOC107759447, LOC107759593, LOC107759753, LOC107759778, LOC107759834, LOC107759998, LOC107760071, LOC107760099, LOC107760104, LOC107760124, LOC107760125, LOC107760158, LOC107760187, LOC107760324, LOC107760329, LOC107760396,
LOC107760490, LOC107760753, LOC107760962, LOC107761031, LOC107761066, LOC107761136, LOC107761141, LOC107761264, LOC107761277, LOC107761417, LOC107761542, LOC107761631, LOC107761672, LOC107761777, LOC107761899, LOC107761941, LOC107761947, LOC107762006, LOC107762010, LOC107762041, LOC107762067, LOC107762106, LOC107762108, LOC107762129, LOC107762165,
LOC107762227, LOC107762244, LOC107762277, LOC107762306, LOC107762308, LOC107762315, LOC107762450, LOC107762501, LOC107762594, LOC107762630, LOC107762634, LOC107762720, LOC107762751, LOC107762763, LOC107762828, LOC107762843, LOC107762854, LOC107762917, LOC107762938, LOC107763197, LOC107763223, LOC107763300, LOC107763318, LOC107763387, LOC107763536,
LOC107763568, LOC107763652, LOC107763729, LOC107763781, LOC107763788, LOC107763851, LOC107763856, LOC107763894, LOC107763915, LOC107763938, LOC107763963, LOC107764048, LOC107764107, LOC107764109, LOC107764129, LOC107764130, LOC107764159, LOC107764169, LOC107764201, LOC107764235, LOC107764240, LOC107764259, LOC107764344, LOC107764507, LOC107764545,
LOC107764629, LOC107764661, LOC107764666, LOC107764761, LOC107764891, LOC107764897, LOC107764945, LOC107764967, LOC107764985, LOC107765023, LOC107765067, LOC107765071, LOC107765121, LOC107765214, LOC107765239, LOC107765335, LOC107765365, LOC107765447, LOC107765509, LOC107765598, LOC107765678, LOC107765679, LOC107765715, LOC107765723, LOC107765845,
LOC107765938, LOC107766041, LOC107766119, LOC107766134, LOC107766296, LOC107766338, LOC107766383, LOC107766424, LOC107766427, LOC107766447, LOC107766512, LOC107766538, LOC107766569, LOC107766602, LOC107766664, LOC107766683, LOC107766713, LOC107766734, LOC107766883, LOC107766939, LOC107767090, LOC107767152, LOC107767244, LOC107767249, LOC107767298,
LOC107767310, LOC107767326, LOC107767346, LOC107767350, LOC107767368, LOC107767540, LOC107767555, LOC107767600, LOC107767607, LOC107767610, LOC107767644, LOC107767674, LOC107767743, LOC107767763, LOC107767834, LOC107767846, LOC107767958, LOC107767989, LOC107768163, LOC107768247, LOC107768264, LOC107768390, LOC107768394, LOC107768404, LOC107768469,
LOC107768506, LOC107768527, LOC107768627, LOC107768976, LOC107768999, LOC107769097, LOC107769209, LOC107769275, LOC107769311, LOC107769404, LOC107769415, LOC107769425, LOC107769478, LOC107769504, LOC107769535, LOC107769545, LOC107769717, LOC107769724, LOC107769743, LOC107769764, LOC107769804, LOC107769840, LOC107769931, LOC107769962, LOC107770117,
LOC107770131, LOC107770214, LOC107770253, LOC107770366, LOC107770484, LOC107770509, LOC107770576, LOC107770621, LOC107770660, LOC107770697, LOC107770731, LOC107770741, LOC107770773, LOC107770810, LOC107770840, LOC107770880, LOC107770882, LOC107771049, LOC107771065, LOC107771075, LOC107771193, LOC107771213, LOC107771221, LOC107771230, LOC107771277,
LOC107771354, LOC107771426, LOC107771453, LOC107771471, LOC107771473, LOC107771535, LOC107771595, LOC107771615, LOC107771727, LOC107771757, LOC107771822, LOC107771837, LOC107771875, LOC107771996, LOC107772000, LOC107772013, LOC107772084, LOC107772124, LOC107772162, LOC107772180, LOC107772182, LOC107772469, LOC107772596, LOC107772607, LOC107772701,
LOC107772766, LOC107772776, LOC107772884, LOC107772971, LOC107772976, LOC107773318, LOC107773609, LOC107773765, LOC107774020, LOC107774033, LOC107774035, LOC107774037, LOC107774058, LOC107774116, LOC107774124, LOC107774165, LOC107774209, LOC107774245, LOC107774309, LOC107774449, LOC107774453, LOC107774502, LOC107774518, LOC107774569, LOC107774615,
LOC107774773, LOC107774790, LOC107774812, LOC107774816, LOC107774973, LOC107775027, LOC107775089, LOC107775183, LOC107775243, LOC107775288, LOC107775318, LOC107775397, LOC107775409, LOC107775443, LOC107775492, LOC107775543, LOC107775580, LOC107775636, LOC107775665, LOC107775822, LOC107775842, LOC107775854, LOC107775903, LOC107775993, LOC107776023,
LOC107776062, LOC107776106, LOC107776193, LOC107776242, LOC107776290, LOC107776379, LOC107776493, LOC107776530, LOC107776538, LOC107776557, LOC107776572, LOC107776594, LOC107776679, LOC107776778, LOC107776902, LOC107776983, LOC107777026, LOC107777061, LOC107777126, LOC107777171, LOC107777269, LOC107777392, LOC107777415, LOC107777432, LOC107777547,
LOC107777553, LOC107777687, LOC107777706, LOC107777768, LOC107777795, LOC107777990, LOC107778045, LOC107778052, LOC107778073, LOC107778100, LOC107778149, LOC107778204, LOC107778259, LOC107778400, LOC107778476, LOC107778488, LOC107778500, LOC107778619, LOC107778785, LOC107778828, LOC107778997, LOC107779012, LOC107779027, LOC107779084, LOC107779092,
LOC107779101, LOC107779110, LOC107779141, LOC107779208, LOC107779301, LOC107779307, LOC107779409, LOC107779453, LOC107779461, LOC107779465, LOC107779767, LOC107779804, LOC107779812, LOC107779821, LOC107779851, LOC107779859, LOC107779932, LOC107779981, LOC107780004, LOC107780037, LOC107780087, LOC107780126, LOC107780175, LOC107780214, LOC107780280,
LOC107780282, LOC107780299, LOC107780319, LOC107780408, LOC107780455, LOC107780498, LOC107780548, LOC107780563, LOC107780702, LOC107780729, LOC107780733, LOC107780756, LOC107780806, LOC107780807, LOC107780887, LOC107781085, LOC107781109, LOC107781119, LOC107781137, LOC107781139, LOC107781244, LOC107781247, LOC107781376, LOC107781480, LOC107781546,
LOC107781571, LOC107781634, LOC107781653, LOC107781702, LOC107781712, LOC107781824, LOC107781874, LOC107781880, LOC107781956, LOC107781984, LOC107782035, LOC107782044, LOC107782169, LOC107782175, LOC107782177, LOC107782310, LOC107782323, LOC107782336, LOC107782340, LOC107782341, LOC107782366, LOC107782370, LOC107782374, LOC107782552, LOC107782561,
LOC107782564, LOC107782802, LOC107782858, LOC107782882, LOC107782902, LOC107782946, LOC107782967, LOC107782978, LOC107782979, LOC107783067, LOC107783219, LOC107783283, LOC107783329, LOC107783338, LOC107783378, LOC107783409, LOC107783560, LOC107783615, LOC107783616, LOC107783635, LOC107783670, LOC107783704, LOC107783849, LOC107783878, LOC107783913,
LOC107783914, LOC107783938, LOC107783988, LOC107784013, LOC107784034, LOC107784124, LOC107784142, LOC107784213, LOC107784291, LOC107784429, LOC107784480, LOC107784499, LOC107784544, LOC107784571, LOC107784581, LOC107784624, LOC107784632, LOC107784682, LOC107784832, LOC107784847, LOC107784900, LOC107784935, LOC107785044, LOC107785075, LOC107785164,
LOC107785181, LOC107785187, LOC107785233, LOC107785247, LOC107785283, LOC107785338, LOC107785366, LOC107785422, LOC107785456, LOC107785524, LOC107785581, LOC107785586, LOC107785678, LOC107785832, LOC107785901, LOC107785939, LOC107785942, LOC107785985, LOC107786024, LOC107786042, LOC107786169, LOC107786243, LOC107786282, LOC107786289, LOC107786477,
LOC107786484, LOC107786524, LOC107786688, LOC107786707, LOC107786919, LOC107786976, LOC107787047, LOC107787096, LOC107787118, LOC107787246, LOC107787248, LOC107787313, LOC107787357, LOC107787406, LOC107787537, LOC107787586, LOC107787701, LOC107787712, LOC107787725, LOC107787752, LOC107787792, LOC107787931, LOC107788058, LOC107788134, LOC107788315,
LOC107788326, LOC107788380, LOC107788414, LOC107788545, LOC107788675, LOC107788737, LOC107788815, LOC107788824, LOC107788899, LOC107788922, LOC107788929, LOC107789067, LOC107789068, LOC107789069, LOC107789071, LOC107789131, LOC107789147, LOC107789175, LOC107789568, LOC107789573, LOC107789597, LOC107789616, LOC107789690, LOC107789860, LOC107789969,
LOC107789999, LOC107790030, LOC107790079, LOC107790167, LOC107790184, LOC107790208, LOC107790280, LOC107790374, LOC107790494, LOC107790545, LOC107790624, LOC107790626, LOC107790646, LOC107790661, LOC107790677, LOC107790875, LOC107790918, LOC107791003, LOC107791008, LOC107791157, LOC107791171, LOC107791249, LOC107791259, LOC107791273, LOC107791470,
LOC107791571, LOC107791714, LOC107791790, LOC107791802, LOC107791823, LOC107791861, LOC107791888, LOC107791935, LOC107791958, LOC107792028, LOC107792056, LOC107792134, LOC107792136, LOC107792139, LOC107792157, LOC107792159, LOC107792178, LOC107792226, LOC107792248, LOC107792506, LOC107792508, LOC107792580, LOC107792585, LOC107792683, LOC107792694,
LOC107792721, LOC107792800, LOC107792805, LOC107792852, LOC107792862, LOC107792888, LOC107792895, LOC107792922, LOC107792960, LOC107793091, LOC107793161, LOC107793175, LOC107793299, LOC107793620, LOC107793624, LOC107793716, LOC107793732, LOC107793824, LOC107793888, LOC107793897, LOC107793921, LOC107793935, LOC107793955, LOC107793961, LOC107793989,
LOC107793990, LOC107794279, LOC107794331, LOC107794380, LOC107794401, LOC107794410, LOC107794447, LOC107794468, LOC107794519, LOC107794571, LOC107794604, LOC107794639, LOC107794733, LOC107794739, LOC107794789, LOC107794870, LOC107794909, LOC107794937, LOC107795000, LOC107795063, LOC107795087, LOC107795139, LOC107795369, LOC107795427, LOC107795462,
LOC107795599, LOC107795623, LOC107795676, LOC107795688, LOC107795713, LOC107795717, LOC107795769, LOC107795789, LOC107795866, LOC107795870, LOC107795951, LOC107795974, LOC107795995, LOC107795996, LOC107796093, LOC107796102, LOC107796192, LOC107796268, LOC107796294, LOC107796438, LOC107796491, LOC107796573, LOC107796657, LOC107796677, LOC107796693,
LOC107796695, LOC107796777, LOC107796901, LOC107796943, LOC107796949, LOC107796996, LOC107797102, LOC107797135, LOC107797207, LOC107797219, LOC107797332, LOC107797344, LOC107797367, LOC107797445, LOC107797466, LOC107797595, LOC107797613, LOC107797670, LOC107797713, LOC107797749, LOC107797767, LOC107797824, LOC107797838, LOC107797841, LOC107797928,
LOC107797999, LOC107798004, LOC107798032, LOC107798129, LOC107798135, LOC107798346, LOC107798367, LOC107798420, LOC107798464, LOC107798466, LOC107798523, LOC107798547, LOC107798619, LOC107798742, LOC107798774, LOC107798979, LOC107798990, LOC107799002, LOC107799022, LOC107799181, LOC107799211, LOC107799285, LOC107799314, LOC107799456, LOC107799561,
LOC107799691, LOC107799718, LOC107799719, LOC107799729, LOC107799856, LOC107799870, LOC107799874, LOC107800025, LOC107800032, LOC107800087, LOC107800240, LOC107800377, LOC107800391, LOC107800488, LOC107800518, LOC107800534, LOC107800691, LOC107800735, LOC107800745, LOC107800803, LOC107800812, LOC107800813, LOC107800834, LOC107800841, LOC107801179,
LOC107801230, LOC107801242, LOC107801265, LOC107801293, LOC107801306, LOC107801313, LOC107801320, LOC107801341, LOC107801515, LOC107801595, LOC107801638, LOC107801679, LOC107801695, LOC107801766, LOC107801859, LOC107801883, LOC107801977, LOC107802039, LOC107802108, LOC107802162, LOC107802166, LOC107802201, LOC107802219, LOC107802280, LOC107802301,
LOC107802340, LOC107802417, LOC107802481, LOC107802491, LOC107802513, LOC107802519, LOC107802626, LOC107802635, LOC107802663, LOC107802670, LOC107802786, LOC107802813, LOC107803014, LOC107803095, LOC107803143, LOC107803169, LOC107803389, LOC107803463, LOC107803505, LOC107803555, LOC107803558, LOC107803574, LOC107803596, LOC107803607, LOC107803655,
LOC107803664, LOC107803847, LOC107803958, LOC107803969, LOC107804107, LOC107804157, LOC107804180, LOC107804194, LOC107804241, LOC107804277, LOC107804287, LOC107804331, LOC107804338, LOC107804377, LOC107804380, LOC107804480, LOC107804485, LOC107804586, LOC107804646, LOC107804700, LOC107804714, LOC107804802, LOC107804834, LOC107804839, LOC107804884,
LOC107804898, LOC107804923, LOC107804962, LOC107804993, LOC107805014, LOC107805049, LOC107805060, LOC107805141, LOC107805253, LOC107805259, LOC107805271, LOC107805298, LOC107805346, LOC107805404, LOC107805570, LOC107805577, LOC107805624, LOC107805651, LOC107805889, LOC107806017, LOC107806092, LOC107806135, LOC107806142, LOC107806151, LOC107806173,
LOC107806217, LOC107806275, LOC107806322, LOC107806324, LOC107806364, LOC107806377, LOC107806378, LOC107806391, LOC107806556, LOC107806626, LOC107806732, LOC107806749, LOC107806773, LOC107806789, LOC107806901, LOC107806927, LOC107806972, LOC107807064, LOC107807075, LOC107807113, LOC107807134, LOC107807136, LOC107807140, LOC107807163, LOC107807235,
LOC107807348, LOC107807428, LOC107807446, LOC107807449, LOC107807474, LOC107807488, LOC107807572, LOC107807612, LOC107807630, LOC107807642, LOC107807667, LOC107807746, LOC107807783, LOC107807845, LOC107807857, LOC107807869, LOC107807911, LOC107807940, LOC107808118, LOC107808265, LOC107808300, LOC107808374, LOC107808377, LOC107808465, LOC107808526,
LOC107808579, LOC107808610, LOC107808612, LOC107808774, LOC107808931, LOC107808935, LOC107808974, LOC107808988, LOC107809091, LOC107809113, LOC107809166, LOC107809251, LOC107809355, LOC107809519, LOC107809547, LOC107809578, LOC107809612, LOC107809620, LOC107809624, LOC107809705, LOC107809709, LOC107809711, LOC107809815, LOC107809816, LOC107809827,
LOC107809836, LOC107809839, LOC107809953, LOC107809967, LOC107809980, LOC107810006, LOC107810007, LOC107810062, LOC107810077, LOC107810166, LOC107810239, LOC107810250, LOC107810462, LOC107810489, LOC107810614, LOC107810740, LOC107810745, LOC107810779, LOC107810875, LOC107810880, LOC107810953, LOC107810975, LOC107811096, LOC107811115, LOC107811181,
LOC107811185, LOC107811199, LOC107811212, LOC107811213, LOC107811218, LOC107811234, LOC107811347, LOC107811477, LOC107811481, LOC107811512, LOC107811516, LOC107811636, LOC107811703, LOC107811704, LOC107811778, LOC107811845, LOC107811874, LOC107811949, LOC107811994, LOC107812133, LOC107812149, LOC107812411, LOC107812522, LOC107812532, LOC107812621,
LOC107812659, LOC107812670, LOC107812754, LOC107812782, LOC107812850, LOC107812875, LOC107812892, LOC107812899, LOC107812959, LOC107813084, LOC107813166, LOC107813194, LOC107813215, LOC107813242, LOC107813246, LOC107813248, LOC107813256, LOC107813362, LOC107813385, LOC107813420, LOC107813466, LOC107813468, LOC107813503, LOC107813521, LOC107813595,
LOC107813607, LOC107813713, LOC107813748, LOC107813771, LOC107813780, LOC107813786, LOC107814118, LOC107814159, LOC107814203, LOC107814297, LOC107814421, LOC107814465, LOC107814471, LOC107814473, LOC107814529, LOC107814531, LOC107814585, LOC107814643, LOC107814680, LOC107814755, LOC107814756, LOC107814773, LOC107814791, LOC107814844, LOC107815084,
LOC107815112, LOC107815157, LOC107815217, LOC107815218, LOC107815273, LOC107815288, LOC107815326, LOC107815366, LOC107815545, LOC107815569, LOC107815572, LOC107815623, LOC107815664, LOC107815714, LOC107815776, LOC107815831, LOC107815966, LOC107816014, LOC107816222, LOC107816288, LOC107816300, LOC107816305, LOC107816326, LOC107816336, LOC107816462,
LOC107816509, LOC107816520, LOC107816604, LOC107816778, LOC107816779, LOC107816948, LOC107816964, LOC107816997, LOC107817016, LOC107817055, LOC107817113, LOC107817129, LOC107817154, LOC107817167, LOC107817212, LOC107817230, LOC107817296, LOC107817358, LOC107817419, LOC107817421, LOC107817446, LOC107817516, LOC107817603, LOC107817636, LOC107817686,
LOC107817742, LOC107817784, LOC107817803, LOC107817951, LOC107818034, LOC107818122, LOC107818179, LOC107818219, LOC107818288, LOC107818292, LOC107818331, LOC107818337, LOC107818353, LOC107818354, LOC107818380, LOC107818452, LOC107818505, LOC107818548, LOC107818598, LOC107818615, LOC107818704, LOC107818711, LOC107818773, LOC107818789, LOC107818792,
LOC107818904, LOC107818963, LOC107819048, LOC107819129, LOC107819140, LOC107819181, LOC107819190, LOC107819279, LOC107819296, LOC107819415, LOC107819458, LOC107819481, LOC107819507, LOC107819514, LOC107819564, LOC107819572, LOC107819619, LOC107819681, LOC107819686, LOC107819720, LOC107819956, LOC107820010, LOC107820042, LOC107820091, LOC107820098,
LOC107820180, LOC107820190, LOC107820237, LOC107820273, LOC107820281, LOC107820361, LOC107820369, LOC107820404, LOC107820548, LOC107820668, LOC107820681, LOC107820704, LOC107820776, LOC107820814, LOC107820848, LOC107820876, LOC107820986, LOC107821030, LOC107821206, LOC107821210, LOC107821222, LOC107821251, LOC107821354, LOC107821372, LOC107821385,
LOC107821419, LOC107821423, LOC107821493, LOC107821591, LOC107821661, LOC107821665, LOC107821686, LOC107821722, LOC107821871, LOC107821876, LOC107821998, LOC107822003, LOC107822035, LOC107822060, LOC107822100, LOC107822106, LOC107822124, LOC107822291, LOC107822478, LOC107822516, LOC107822591, LOC107822673, LOC107822695, LOC107822702, LOC107822761,
LOC107822846, LOC107822983, LOC107823091, LOC107823096, LOC107823222, LOC107823338, LOC107823341, LOC107823410, LOC107823413, LOC107823466, LOC107823488, LOC107823507, LOC107823513, LOC107823592, LOC107823620, LOC107823627, LOC107823632, LOC107823659, LOC107823712, LOC107823733, LOC107823768, LOC107823786, LOC107823809, LOC107823937, LOC107823949,
LOC107824061, LOC107824176, LOC107824197, LOC107824220, LOC107824327, LOC107824364, LOC107824520, LOC107824576, LOC107824588, LOC107824656, LOC107824698, LOC107824725, LOC107824817, LOC107824882, LOC107824886, LOC107824911, LOC107824950, LOC107824990, LOC107825026, LOC107825160, LOC107825163, LOC107825176, LOC107825234, LOC107825360, LOC107825366,
LOC107825373, LOC107825415, LOC107825597, LOC107825602, LOC107825615, LOC107825631, LOC107825636, LOC107825776, LOC107825851, LOC107825922, LOC107826038, LOC107826039, LOC107826064, LOC107826115, LOC107826198, LOC107826438, LOC107826467, LOC107826561, LOC107826590, LOC107826605, LOC107826627, LOC107826637, LOC107826641, LOC107826711, LOC107827048,
LOC107827142, LOC107827167, LOC107827304, LOC107827349, LOC107827400, LOC107827513, LOC107827585, LOC107827662, LOC107827704, LOC107827757, LOC107827814, LOC107827863, LOC107827896, LOC107827927, LOC107827928, LOC107827989, LOC107827999, LOC107828056, LOC107828057, LOC107828134, LOC107828177, LOC107828203, LOC107828249, LOC107828267, LOC107828398,
LOC107828449, LOC107828483, LOC107828535, LOC107828571, LOC107828654, LOC107828735, LOC107828753, LOC107828878, LOC107828880, LOC107828928, LOC107829124, LOC107829142, LOC107829192, LOC107829215, LOC107829225, LOC107829256, LOC107829423, LOC107829677, LOC107829943, LOC107829951, LOC107829990, LOC107830005, LOC107830052, LOC107830070, LOC107830101,
LOC107830152, LOC107830175, LOC107830191, LOC107830194, LOC107830296, LOC107830357, LOC107830444, LOC107830466, LOC107830474, LOC107830483, LOC107830554, LOC107830670, LOC107830817, LOC107830829, LOC107830958, LOC107831004, LOC107831034, LOC107831184, LOC107831185, LOC107831205, LOC107831251, LOC107831272, LOC107831273, LOC107831351, LOC107831388,
LOC107831540, LOC107831595, LOC107831599, LOC107831605, LOC107831665, LOC107831734, LOC107831865, LOC107832016, LOC107832145, LOC107832162, LOC107832190, LOC107832256, LOC107832275, LOC107832297, LOC107832318, LOC107832401, LOC107832402, LOC107832453, LOC107832473, LOC107832542, LOC107832729, LOC107832753, LOC107832759, LOC107832837, LOC107832840,
NitaCp025, orf104, orf121a, orf122, orf138b, orf138c, orf144, orf171, rps14, rps4, TRNAD-GUC, TRNAF-GAA, TRNAG-GCC, TRNAI-AAU, TRNAK-CUU, TRNAK-UUU, TRNAL-CAG, TRNAM-CAU, TRNAS-AGA, TRNAT-AGU, TRNAT-UGU, TRNAY-GUA, trnI, trnT
